Organism: Galdieria sulphuraria. Proteins placed by automatic annotation (unreviewed entries).

Sub-pathway: (S)-3-hydroxy-3-methylglutaryl-CoA from 3-isovaleryl-CoA
Step 2 of 3: methylcrotonoyl-CoA carboxylase (EC 6.4.1.4). Genes: Gasu_53890 (M2WT32)
  3-methylbut-2-enoyl-CoA + hydrogencarbonate + ATP = 3-methyl-(2E)-glutaconyl-CoA + ADP + phosphate + H(+) [RHEA:13589]

Pathway: L-leucine degradation (amino-acid degradation) in Galdieria sulphuraria.
